One subsystem of Path2Models BMID000000141464, a genome-scale metabolic model of Arabidopsis lyrata subsp. lyrata: 1 reaction and 7 genes.
The model assigns no subsystems; reactions are grouped by the KEGG pathway of their KEGG reaction, so a group may be only a fragment of its pathway. Arrows are two-way because the pipeline did not curate directions.

reaction | equation | compartment | EC | gene rule | PMID
Acetyl-CoA:carbon-dioxide ligase (ADP-forming) | H(+) + malonyl-CoA(5-) + ADP + phosphate <-> acetyl-CoA(4-) + ATP + bicarbonate | intracellular | 6.4.1.2 | LOC9327275 [ARALYDRAFT_473714] or LOC9317627 [ARALYDRAFT_482810] or LOC9306499 [ARALYDRAFT_493601] or LOC9329973 [ARALYDRAFT_891254] or ARALYDRAFT_894031 or LOC9307738 [ARALYDRAFT_909527] or LOC9309841 [ARALYDRAFT_909619] | -

Genes: LOC9327275, LOC9317627, LOC9306499, LOC9329973, ARALYDRAFT_894031, LOC9307738, LOC9309841

Subsystem: Tetracycline biosynthesis